NAD(+) biosynthesis in Symmachiella dynata

Class: Cofactor biosynthesis. Proteins placed by automatic annotation (unreviewed entries).

Sub-pathway: iminoaspartate from L-aspartate (oxidase route)
Step 1 of 1: L-aspartate oxidase (EC 1.4.3.16). Genes: nadB (Mal52_52340, A0A517ZW48)
  L-aspartate + O2 = iminosuccinate + H2O2 [RHEA:25876]

Sub-pathway: nicotinate D-ribonucleotide from quinolinate
Step 1 of 1: nicotinate-nucleotide diphosphorylase (carboxylating) (EC 2.4.2.19). Genes: nadC (Mal52_55510, A0A517ZX02)
  nicotinate beta-D-ribonucleotide + CO2 + diphosphate = quinolinate + 5-phospho-alpha-D-ribose 1-diphosphate + 2 H(+) [RHEA:12733]

Sub-pathway: deamido-NAD(+) from nicotinate D-ribonucleotide
Step 1 of 1: nicotinate-nucleotide adenylyltransferase (EC 2.7.7.18). Genes: nadD (Mal52_44370, A0A517ZU09)
  nicotinate beta-D-ribonucleotide + ATP + H(+) = deamido-NAD(+) + diphosphate [RHEA:22860]

Sub-pathway: NAD(+) from deamido-NAD(+) (L-Gln route)
Step 1 of 1: NAD(+) synthase (glutamine-hydrolyzing) (EC 6.3.5.1). Genes: nadE (Mal52_42800, A0A517ZTK5)
  deamido-NAD(+) + L-glutamine + ATP + H2O = L-glutamate + AMP + diphosphate + NAD(+) + H(+) [RHEA:24384]

Not placed at a step:
Other members. Genes: nadA (Mal52_28600, A0A517ZPH6)
